Sulfur metabolism - Petrotoga mobilis
KEGG pathway pmo00920
Organism: Petrotoga mobilis (Prokaryotes > Bacteria > Thermotogota > Petrotoga)
Genes are placed on KEGG's reference pathway by orthology. The organism may not use every step.
Class: Metabolism > Energy metabolism

Sulfur is an essential element for life and the metabolism of organic sulfur compounds plays an important role in the global sulfur cycle. Sulfur occurs in various oxidation states ranging from +6 in sulfate to -2 in sulfide (H2S). Sulfate reduction can occur in both an energy consuming assimilatory pathway and an energy producing dissimilatory pathway. The assimilatory pathway, which is found in a wide range of organisms, produces reduced sulfur compounds for the biosynthesis of S-containing amino acids and does not lead to direct excretion of sulfide. In the dissimilatory pathway, which is restricted to obligatory anaerobic bacterial and archaeal lineages, sulfate (or sulfur) is the terminal electron acceptor of the respiratory chain producing large quantities of inorganic sulfide. Both pathways start from the activation of sulfate by reaction with ATP to form adenylyl sulfate (APS). In the assimilatory pathway APS is converted to 3'-phosphoadenylyl sulfate (PAPS) and then reduced to sulfite, and sulfite is further reduced to sulfide by the assimilatory sulfite reductase. In the dissimilatory pathway APS is directly reduced to sulfite, and sulfite is further reduced to sulfide by the dissimilatory sulfite reductase. The capacity for oxidation of sulfur is quite widespread among bacteria and archaea, comprising phototrophs and chemolithoautotrophs. The SOX (sulfur-oxidation) system is a well-known sulfur oxidation pathway and is found in both photosynthetic and non-photosynthetic sulfur-oxidizing bacteria. Green sulfur bacteria and purple sulfur bacteria carry out anoxygenic photosynthesis with reduced sulfur compounds such as sulfide and elemental sulfur, as well as thiosulfate (in some species with the SOX system), as the electron donor for photoautotrophic growth. In some chemolithoautotrophic sulfur oxidizers (such as Thiobacillus denitrificans), it has been suggested that dissimilatory sulfur reduction enzymes operate in the reverse direction, forming a sulfur oxidation pathway from sulfite to APS and then to sulfate.

Cysteine biosynthesis, serine => cysteine (module M00021, complete in this genome)
1. L-Serine => O-Acetyl-L-serine. L-Serine + Acetyl-CoA <=> O-Acetyl-L-serine + CoA (R00586, EC 2.3.1.30). Catalysed by serine O-acetyltransferase: Pmob_1481.
2. O-Acetyl-L-serine + Hydrogen sulfide => L-Cysteine. O-Acetyl-L-serine + Hydrogen sulfide <=> L-Cysteine + Acetate (R00897, EC 2.5.1.47). Catalysed by cysteine synthase: Pmob_1480, Pmob_1727.

Further reactions
Sulfate <=> Adenylyl sulfate. ATP + Sulfate <=> Diphosphate + Adenylyl sulfate (R00529, EC 2.7.7.4). Catalysed by sulfate adenylyltransferase: Pmob_0713.
Adenylyl sulfate => 3'-Phosphoadenylyl sulfate. ATP + Adenylyl sulfate <=> ADP + 3'-Phosphoadenylyl sulfate (R00509, EC 2.7.1.25). Catalysed by adenylylsulfate kinase: Pmob_0712.
3'-Phosphoadenylyl sulfate => Adenylyl sulfate. 3'-Phosphoadenylyl sulfate + H2O <=> Adenylyl sulfate + Orthophosphate (R00508, EC 3.1.3.7). Catalysed by bifunctional oligoribonuclease and PAP phosphatase NrnA: Pmob_0574.
L-Homoserine => O-Succinyl-L-homoserine. Succinyl-CoA + L-Homoserine <=> CoA + O-Succinyl-L-homoserine (R01777, EC 2.3.1.46). Catalysed by homoserine O-succinyltransferase/O-acetyltransferase: Pmob_0733.

Modules complete in this genome
Cysteine biosynthesis, serine => cysteine (M00021)
